Purine nucleoside salvage in Psychroserpens burtonensis

Class: Purine metabolism. Proteins placed by automatic annotation (unreviewed entries).

Other members. Genes: ES692_03245 (A0A5C7BA21)
